Organism: Parvibaculum lavamentivorans DS-1. Proteins placed by automatic annotation (unreviewed entries).

Sub-pathway: 2-hydroxy-3-oxobutyl phosphate from D-ribulose 5-phosphate
Step 1 of 1: 3,4-dihydroxy-2-butanone-4-phosphate synthase (EC 4.1.99.12). Genes: ribB (Plav_2912, A7HX86)
  D-ribulose 5-phosphate = (2S)-2-hydroxy-3-oxobutyl phosphate + formate + H(+) [RHEA:18457]

Sub-pathway: 5-amino-6-(D-ribitylamino)uracil from GTP
Step 2 of 4: diaminohydroxyphosphoribosylaminopyrimidine deaminase (EC 3.5.4.26); 5-amino-6-(5-phosphoribosylamino)uracil reductase (EC 1.1.1.193). Genes: Plav_2910 (A7HX84)
  2,5-diamino-6-hydroxy-4-(5-phosphoribosylamino)-pyrimidine + H2O + H(+) = 5-amino-6-(5-phospho-D-ribosylamino)uracil + NH4(+) [RHEA:21868]
  5-amino-6-(5-phospho-D-ribitylamino)uracil + NADP(+) = 5-amino-6-(5-phospho-D-ribosylamino)uracil + NADPH + H(+) [RHEA:17845]

Sub-pathway: riboflavin from 2-hydroxy-3-oxobutyl phosphate and 5-amino-6-(D-ribitylamino)uracil
Step 1 of 2: 6,7-dimethyl-8-ribityllumazine synthase (EC 2.5.1.78). Genes: ribH (Plav_2913, A7HX87)
  (2S)-2-hydroxy-3-oxobutyl phosphate + 5-amino-6-(D-ribitylamino)uracil = 6,7-dimethyl-8-(1-D-ribityl)lumazine + phosphate + 2 H2O + H(+) [RHEA:26152]

Pathway: riboflavin biosynthesis (cofactor biosynthesis) in Parvibaculum lavamentivorans DS-1.
